Biotin biosynthesis in Peribacillus asahii

Class: Cofactor biosynthesis. Proteins placed by automatic annotation (unreviewed entries).

Sub-pathway: 7,8-diaminononanoate from 8-amino-7-oxononanoate (SAM route)
Step 1 of 1: adenosylmethionine--8-amino-7-oxononanoate transaminase (EC 2.6.1.62). Genes: bioA (D1953_01075, A0A398BN30)
  (8S)-8-amino-7-oxononanoate + S-adenosyl-L-methionine = S-adenosyl-4-methylsulfanyl-2-oxobutanoate + (7R,8S)-7,8-diammoniononanoate [RHEA:16861]

Sub-pathway: biotin from 7,8-diaminononanoate
Step 1 of 2: dethiobiotin synthase (EC 6.3.3.3). Genes: bioD (D1953_01070, A0A398BFN0)
  (7R,8S)-7,8-diammoniononanoate + CO2 + ATP = (4R,5S)-dethiobiotin + ADP + phosphate + 3 H(+) [RHEA:15805]
  (7R,8S)-8-amino-7-(carboxyamino)nonanoate + ATP = (4R,5S)-dethiobiotin + ADP + phosphate + H(+) [RHEA:63684]
Step 2 of 2: biotin synthase (EC 2.8.1.6). Genes: bioB (D1953_11410, A0A398B650)
  (4R,5S)-dethiobiotin + (sulfur carrier)-SH + 2 reduced [2Fe-2S]-[ferredoxin] + 2 S-adenosyl-L-methionine = (sulfur carrier)-H + biotin + 2 5'-deoxyadenosine + 2 L-methionine + 2 oxidized [2Fe-2S]-[ferredoxin] [RHEA:22060]

Not placed at a step:
Member: 8-amino-7-oxononanoate synthase (EC 2.3.1.47). Genes: bioF (D1953_14650, A0A398B3C5)
  6-carboxyhexanoyl-[ACP] + L-alanine + H(+) = (8S)-8-amino-7-oxononanoate + holo-[ACP] + CO2 [RHEA:42288]
